RNA biosynthesis > organelle machinery > transcriptional regulation > basal transcription factor (Sigma)
Magnolia biondii, MapMan bin assignment (PLAZA 5.0)

Identifier: 15.6.2.1
Parent bin: RNA biosynthesis > organelle machinery > transcriptional regulation

Genes assigned to this bin (6):
MBI04_g06279_MAGBIO, MBI04_g30791_MAGBIO, MBI04_g37461_MAGBIO, MBI07_g26938_MAGBIO, MBI18_g31594_MAGBIO, MBI19_g45283_MAGBIO
